Urate degradation in Trinickia symbiotica

Class: Purine metabolism. Proteins placed by automatic annotation (unreviewed entries).

Sub-pathway: (S)-allantoin from urate
Step 3 of 3: 2-oxo-4-hydroxy-4-carboxy-5-ureidoimidazoline decarboxylase (EC 4.1.1.97). Genes: uraD (C0Z20_20820, A0A2N7WZC4)
  5-hydroxy-2-oxo-4-ureido-2,5-dihydro-1H-imidazole-5-carboxylate + H(+) = (S)-allantoin + CO2 [RHEA:26301]
